Organism: Dialister hominis. Proteins placed by automatic annotation (unreviewed entries).

Sub-pathway: FAD from FMN
Step 1 of 1: FAD synthase (EC 2.7.7.2); riboflavin kinase (EC 2.7.1.26). Genes: ribC_1 (Dia5BBH33_03000, A0A8E4DGP0)
  FMN + ATP + H(+) = FAD + diphosphate [RHEA:17237]
  riboflavin + ATP = FMN + ADP + H(+) [RHEA:14357]

Pathway: FAD biosynthesis (cofactor biosynthesis) in Dialister hominis.
